Organism: Schrenkiella parvula
Source: MapMan bin assignment (PLAZA 5.0)

Genes assigned to this bin (11):
Sp4g25880, Sp2g04680, Sp3g04300, Sp2g29180, Sp5g25250, Sp3g23010, Sp1g21500, Sp2g18710, Sp3g06450, Sp6g16610, Sp7g13410

MapMan bin: Cytoskeleton organisation > microfilament network > actin polymerisation > formin actin filament elongation factor activities > group-I formin
Identifier: 20.2.2.6.1
Parent bin: Cytoskeleton organisation > microfilament network > actin polymerisation > formin actin filament elongation factor activities
